Organism: Zancudomyces culisetae. Proteins placed by automatic annotation (unreviewed entries).

Sub-pathway: (S)-lactate from pyruvate
Step 1 of 1: L-lactate dehydrogenase (EC 1.1.1.27). Genes: AX774_g5133 (A0A1R1PKB2)
  (S)-lactate + NAD(+) = pyruvate + NADH + H(+) [RHEA:23444]

Pathway: pyruvate fermentation to lactate (fermentation) in Zancudomyces culisetae.
